One carbon pool by folate - Lodderomyces beijingensis
KEGG pathway lbg00670
Organism: Lodderomyces beijingensis (Eukaryotes > Fungi > Ascomycetes > Pichiomycetes)
Genes are placed on KEGG's reference pathway by orthology. The organism may not use every step.
Class: Metabolism > Metabolism of cofactors and vitamins

C1-unit interconversion, eukaryotes (module M00141, complete in this genome)
1. Tetrahydrofolate <=> 5,10-Methylenetetrahydrofolate. 5,10-Methylenetetrahydrofolate + Glycine + H2O <=> Tetrahydrofolate + L-Serine (R00945, EC 2.1.2.1). Catalysed by glycine hydroxymethyltransferase: SHM2 (92209269), LODBEIA_P60830 (92211279).
2. 5,10-Methylenetetrahydrofolate <=> 5,10-Methenyltetrahydrofolate. 5,10-Methylenetetrahydrofolate + NADP+ <=> 5,10-Methenyltetrahydrofolate + NADPH (R01220, EC 1.5.1.5). Catalysed by methylenetetrahydrofolate dehydrogenase (NADP+) / methenyltetrahydrofolate cyclohydrolase / formyltetrahydrofolate synthetase: MIS12 (92206238), MIS11 (92206933). Alternatively: 5,10-Methylenetetrahydrofolate + NAD+ <=> 5,10-Methenyltetrahydrofolate + NADH (R01218, EC 1.5.1.15). Catalysed by methylenetetrahydrofolate dehydrogenase (NAD+): LODBEIA_P52450 (92210441).
3. 5,10-Methenyltetrahydrofolate <=> 10-Formyltetrahydrofolate. 5,10-Methenyltetrahydrofolate + H2O <=> 10-Formyltetrahydrofolate + H+ (R01655, EC 3.5.4.9). Catalysed by methylenetetrahydrofolate dehydrogenase (NADP+) / methenyltetrahydrofolate cyclohydrolase / formyltetrahydrofolate synthetase: MIS12, MIS11.
4. 10-Formyltetrahydrofolate <=> Tetrahydrofolate. Tetrahydrofolate + Formate + ATP <=> ADP + Orthophosphate + 10-Formyltetrahydrofolate (R00943, EC 6.3.4.3). Catalysed by methylenetetrahydrofolate dehydrogenase (NADP+) / methenyltetrahydrofolate cyclohydrolase / formyltetrahydrofolate synthetase: MIS12, MIS11.

Cysteine biosynthesis, homocysteine + serine => cysteine (module M00338, complete in this genome)
1. L-Serine + L-Homocysteine => L-Cystathionine. L-Serine + L-Homocysteine <=> L-Cystathionine + H2O (R01290, EC 4.2.1.22). Catalysed by cystathionine beta-synthase: CYS4 (92208020).
2. L-Cystathionine => L-Cysteine. L-Cystathionine + H2O <=> L-Cysteine + Ammonia + 2-Oxobutanoate (R01001, EC 4.4.1.1). Catalysed by cystathionine gamma-lyase: CYS3 (92207040).

Methionine degradation (module M00035, partly present)
1. L-Methionine => S-Adenosyl-L-methionine. Orthophosphate + Diphosphate + S-Adenosyl-L-methionine <=> ATP + L-Methionine + H2O (R00177, EC 2.5.1.6). Catalysed by S-adenosylmethionine synthetase: SAM2 (92205416).
2. S-Adenosyl-L-methionine => S-Adenosyl-L-homocysteine. Reaction R04858. No gene is listed for this step.
3. S-Adenosyl-L-homocysteine => L-Homocysteine. S-Adenosyl-L-homocysteine + H2O <=> Adenosine + L-Homocysteine (R00192, EC 3.13.2.1). Catalysed by adenosylhomocysteinase: SAH1 (92210620).
4. L-Serine + L-Homocysteine => L-Cystathionine. Reaction R01290 (CYS4), as in step 1 of module M00338.

Further reactions
- Tetrahydrofolate <=> 5,10-Methylenetetrahydrofolate. [Protein]-S8-aminomethyldihydrolipoyllysine + Tetrahydrofolate <=> Dihydrolipoylprotein + 5,10-Methylenetetrahydrofolate + Ammonia (R04125, EC 2.1.2.10). Catalysed by glycine cleavage system T protein (aminomethyltransferase): GCV1 (92209390).
- 5,10-Methylenetetrahydrofolate => 5-Methyltetrahydrofolate. 5-Methyltetrahydrofolate + NADP+ <=> 5,10-Methylenetetrahydrofolate + NADPH + H+ (R01224, EC 1.5.1.53). Catalysed by methylenetetrahydrofolate reductase (NADPH): MET13 (92207516), LODBEIA_P35070 (92208703).
- 5,10-Methylenetetrahydrofolate <=> Dihydrofolate. dUMP + 5,10-Methylenetetrahydrofolate <=> Dihydrofolate + dTMP (R02101, EC 2.1.1.45). Catalysed by thymidylate synthase: CDC21 (92205669).
- Dihydrofolate <=> Tetrahydrofolate. Tetrahydrofolate + NAD+ <=> Dihydrofolate + NADH + H+ (R00936, EC 1.5.1.3). Catalysed by dihydrofolate reductase: DFR1 (92211322).
- Dihydrofolate <=> Tetrahydrofolate. Tetrahydrofolate + NADP+ <=> Dihydrofolate + NADPH + H+ (R00939, EC 1.5.1.3). Catalysed by dihydrofolate reductase: DFR1.
- 5,10-Methenyltetrahydrofolate => Folinic acid. Folinic acid <=> 5,10-Methenyltetrahydrofolate + H2O (R02300, EC 2.1.2.10). Catalysed by glycine cleavage system T protein (aminomethyltransferase): GCV1.
- Folinic acid => 5,10-Methenyltetrahydrofolate. ATP + Folinic acid + H+ <=> ADP + Orthophosphate + 5,10-Methenyltetrahydrofolate (R02301, EC 6.3.3.2). Catalysed by 5-formyltetrahydrofolate cyclo-ligase: LODBEIA_P27530 (92207949).
- 5,10-Methenyltetrahydrofolate => Tetrahydrofolate. 5'-Phosphoribosylglycinamide + 5,10-Methenyltetrahydrofolate + H2O <=> 5'-Phosphoribosyl-N-formylglycinamide + Tetrahydrofolate (R04326, EC 2.1.2.2). Catalysed by phosphoribosylglycinamide formyltransferase: ADE8 (92209824).
- 10-Formyltetrahydrofolate <=> Tetrahydrofolate. 10-Formyltetrahydrofolate + 5'-Phosphoribosylglycinamide <=> Tetrahydrofolate + 5'-Phosphoribosyl-N-formylglycinamide (R04325, EC 2.1.2.2). Catalysed by phosphoribosylglycinamide formyltransferase: ADE8.
- 10-Formyltetrahydrofolate <=> Tetrahydrofolate. 10-Formyltetrahydrofolate + 1-(5'-Phosphoribosyl)-5-amino-4-imidazolecarboxamide <=> Tetrahydrofolate + 1-(5'-Phosphoribosyl)-5-formamido-4-imidazolecarboxamide (R04560, EC 2.1.2.3). Catalysed by phosphoribosylaminoimidazolecarboxamide formyltransferase / IMP cyclohydrolase: ADE17 (92206757).
- L-Homocysteine => L-Methionine. S-Methyl-L-methionine + L-Homocysteine <=> 2 L-Methionine (R11063, EC 2.1.1.10). Catalysed by homocysteine S-methyltransferase: SAM4 (92205653).
- Folate => Tetrahydrofolate. Tetrahydrofolate + 2 NAD+ <=> Folate + 2 NADH + 2 H+ (R00937, EC 1.5.1.3). Catalysed by dihydrofolate reductase: DFR1.
- Folate => Tetrahydrofolate. Tetrahydrofolate + 2 NADP+ <=> Folate + 2 NADPH + 2 H+ (R00940, EC 1.5.1.3). Catalysed by dihydrofolate reductase: DFR1.
- Folate <=> Dihydrofolate. Dihydrofolate + NAD+ <=> Folate + NADH + H+ (R02235, EC 1.5.1.3). Catalysed by dihydrofolate reductase: DFR1.
- Folate <=> Dihydrofolate. Dihydrofolate + NADP+ <=> Folate + NADPH + H+ (R02236, EC 1.5.1.3). Catalysed by dihydrofolate reductase: DFR1.

Other genes on the map
- GCV2 (92205715): (RefSeq) uncharacterized protein [K00281; EC 1.4.4.2]
- LPD1 (92206884): (RefSeq) uncharacterized protein [K00382; EC 1.8.1.4]
- GCV3 (92206570): (RefSeq) uncharacterized protein [K02437]

Modules complete in this genome
- C1-unit interconversion, eukaryotes (M00141)
- Cysteine biosynthesis, homocysteine + serine => cysteine (M00338)
- Glycine cleavage system (M00621)
